Coenzyme metabolism > tetrahydrofolate metabolism > p-aminobenzoate biosynthesis
Tarenaya hassleriana, MapMan bin assignment (PLAZA 5.0)

Identifier: 7.5.1
Parent bin: Coenzyme metabolism > tetrahydrofolate metabolism
Child terms with annotated genes: Coenzyme metabolism > tetrahydrofolate metabolism > p-aminobenzoate biosynthesis > aminodeoxychorismate synthase (1); Coenzyme metabolism > tetrahydrofolate metabolism > p-aminobenzoate biosynthesis > aminodeoxychorismate lyase (1)

Coenzyme metabolism > tetrahydrofolate metabolism > p-aminobenzoate biosynthesis > aminodeoxychorismate synthase (1):
- THA.LOC104809878

Coenzyme metabolism > tetrahydrofolate metabolism > p-aminobenzoate biosynthesis > aminodeoxychorismate lyase (1):
- THA.LOC104815058
